Organism: Mimulus guttatus
Source: PlantRegMap
Method: promoter scan with the factor's binding motif, no further support

Genes with the motif in their promoter (623):
Migut.A00002, Migut.A00042, Migut.A00100, Migut.A00116, Migut.A00211, Migut.A00212, Migut.A00220, Migut.A00264, Migut.A00290, Migut.A00293, Migut.A00398, Migut.A00448, Migut.A00463, Migut.A00518, Migut.A00520, Migut.A00601, Migut.A00608, Migut.A00641, Migut.A00674, Migut.A00735, Migut.A00795, Migut.A00817, Migut.A00826, Migut.A00829, Migut.A00830,
Migut.A00836, Migut.A00862, Migut.A00874, Migut.A00960, Migut.A00985, Migut.A01143, Migut.A01161, Migut.B00079, Migut.B00096, Migut.B00125, Migut.B00300, Migut.B00424, Migut.B00442, Migut.B00539, Migut.B00547, Migut.B00571, Migut.B00575, Migut.B00597, Migut.B00620, Migut.B00735, Migut.B00746, Migut.B00778, Migut.B00819, Migut.B00893, Migut.B00925,
Migut.B00990, Migut.B01024, Migut.B01292, Migut.B01293, Migut.B01304, Migut.B01324, Migut.B01341, Migut.B01347, Migut.B01362, Migut.B01381, Migut.B01423, Migut.B01437, Migut.B01460, Migut.B01496, Migut.B01501, Migut.B01556, Migut.B01576, Migut.B01635, Migut.B01683, Migut.B01685, Migut.B01713, Migut.B01825, Migut.B01848, Migut.B01868, Migut.C00042,
Migut.C00168, Migut.C00192, Migut.C00206, Migut.C00211, Migut.C00230, Migut.C00330, Migut.C00344, Migut.C00374, Migut.C00513, Migut.C00535, Migut.C00566, Migut.C00575, Migut.C00597, Migut.C00667, Migut.C00681, Migut.C00713, Migut.C00722, Migut.C00724, Migut.C00725, Migut.C00928, Migut.C00997, Migut.C01039, Migut.C01077, Migut.C01112, Migut.C01169,
Migut.C01215, Migut.C01241, Migut.C01271, Migut.C01280, Migut.C01332, Migut.C01378, Migut.D00048, Migut.D00049, Migut.D00124, Migut.D00358, Migut.D00510, Migut.D00532, Migut.D00533, Migut.D00668, Migut.D00705, Migut.D00787, Migut.D00792, Migut.D00806, Migut.D00848, Migut.D00867, Migut.D00872, Migut.D00953, Migut.D00962, Migut.D00989, Migut.D01032,
Migut.D01152, Migut.D01203, Migut.D01422, Migut.D01530, Migut.D01531, Migut.D01591, Migut.D01696, Migut.D01767, Migut.D01804, Migut.D01824, Migut.D01935, Migut.D01981, Migut.D01987, Migut.D02040, Migut.D02048, Migut.D02061, Migut.D02182, Migut.D02193, Migut.D02208, Migut.D02212, Migut.D02324, Migut.D02382, Migut.D02467, Migut.D02534, Migut.D02595,
Migut.E00090, Migut.E00093, Migut.E00211, Migut.E00222, Migut.E00253, Migut.E00360, Migut.E00365, Migut.E00414, Migut.E00422, Migut.E00467, Migut.E00469, Migut.E00528, Migut.E00570, Migut.E00592, Migut.E00637, Migut.E00650, Migut.E00657, Migut.E00708, Migut.E00757, Migut.E00820, Migut.E00969, Migut.E01097, Migut.E01159, Migut.E01194, Migut.E01216,
Migut.E01227, Migut.E01233, Migut.E01285, Migut.E01301, Migut.E01351, Migut.E01366, Migut.E01376, Migut.E01462, Migut.E01491, Migut.E01517, Migut.E01539, Migut.E01570, Migut.E01578, Migut.E01638, Migut.E01739, Migut.E01772, Migut.E01773, Migut.E01778, Migut.E01782, Migut.F00110, Migut.F00119, Migut.F00169, Migut.F00273, Migut.F00288, Migut.F00351,
Migut.F00478, Migut.F00479, Migut.F00498, Migut.F00503, Migut.F00548, Migut.F00552, Migut.F00553, Migut.F00560, Migut.F00586, Migut.F00673, Migut.F00674, Migut.F00681, Migut.F00745, Migut.F00785, Migut.F00832, Migut.F00855, Migut.F00864, Migut.F00908, Migut.F00909, Migut.F00910, Migut.F00950, Migut.F00982, Migut.F00991, Migut.F01015, Migut.F01035,
Migut.F01073, Migut.F01075, Migut.F01076, Migut.F01078, Migut.F01165, Migut.F01317, Migut.F01357, Migut.F01461, Migut.F01518, Migut.F01578, Migut.F01580, Migut.F01677, Migut.F01703, Migut.F01709, Migut.F01774, Migut.F01785, Migut.F01795, Migut.F01805, Migut.F01806, Migut.F01807, Migut.F01869, Migut.F01875, Migut.F01893, Migut.F01900, Migut.F01905,
Migut.F01981, Migut.F02092, Migut.F02141, Migut.G00110, Migut.G00117, Migut.G00133, Migut.G00247, Migut.G00249, Migut.G00254, Migut.G00312, Migut.G00332, Migut.G00334, Migut.G00351, Migut.G00381, Migut.G00462, Migut.G00470, Migut.G00481, Migut.G00489, Migut.G00499, Migut.G00711, Migut.G00719, Migut.G00746, Migut.G00883, Migut.G01041, Migut.G01069,
Migut.G01197, Migut.G01198, Migut.H00156, Migut.H00178, Migut.H00276, Migut.H00292, Migut.H00312, Migut.H00336, Migut.H00406, Migut.H00559, Migut.H00617, Migut.H00655, Migut.H00678, Migut.H00790, Migut.H00791, Migut.H00820, Migut.H00973, Migut.H00997, Migut.H01132, Migut.H01213, Migut.H01231, Migut.H01274, Migut.H01289, Migut.H01372, Migut.H01423,
Migut.H01431, Migut.H01432, Migut.H01448, Migut.H01470, Migut.H01472, Migut.H01491, Migut.H01532, Migut.H01535, Migut.H01589, Migut.H01594, Migut.H01604, Migut.H01607, Migut.H01608, Migut.H01639, Migut.H01656, Migut.H01669, Migut.H01684, Migut.H01825, Migut.H01830, Migut.H01845, Migut.H01846, Migut.H01861, Migut.H01865, Migut.H01909, Migut.H01932,
Migut.H01946, Migut.H01999, Migut.H02011, Migut.H02066, Migut.H02071, Migut.H02079, Migut.H02086, Migut.H02089, Migut.H02099, Migut.H02128, Migut.H02206, Migut.H02371, Migut.H02375, Migut.H02412, Migut.I00019, Migut.I00023, Migut.I00050, Migut.I00118, Migut.I00125, Migut.I00128, Migut.I00269, Migut.I00393, Migut.I00474, Migut.I00499, Migut.I00518,
Migut.I00530, Migut.I00534, Migut.I00554, Migut.I00565, Migut.I00644, Migut.I00732, Migut.I00751, Migut.I00812, Migut.I00816, Migut.I00840, Migut.I00852, Migut.I00855, Migut.I00885, Migut.I00886, Migut.I00891, Migut.I00892, Migut.I00895, Migut.I00941, Migut.I00942, Migut.I00983, Migut.I01104, Migut.I01152, Migut.I01166, Migut.I01181, Migut.J00100,
Migut.J00128, Migut.J00303, Migut.J00308, Migut.J00330, Migut.J00370, Migut.J00371, Migut.J00398, Migut.J00434, Migut.J00512, Migut.J00513, Migut.J00517, Migut.J00625, Migut.J00648, Migut.J00649, Migut.J00685, Migut.J00697, Migut.J00741, Migut.J00746, Migut.J00757, Migut.J00864, Migut.J00948, Migut.J00961, Migut.J01028, Migut.J01084, Migut.J01320,
Migut.J01321, Migut.J01355, Migut.J01407, Migut.J01420, Migut.J01473, Migut.J01492, Migut.J01545, Migut.J01559, Migut.J01568, Migut.J01588, Migut.J01594, Migut.J01690, Migut.J01712, Migut.J01751, Migut.J01761, Migut.J01765, Migut.J01796, Migut.J01824, Migut.J01873, Migut.J01877, Migut.J01878, Migut.K00056, Migut.K00068, Migut.K00093, Migut.K00170,
Migut.K00171, Migut.K00227, Migut.K00301, Migut.K00311, Migut.K00448, Migut.K00450, Migut.K00456, Migut.K00495, Migut.K00500, Migut.K00535, Migut.K00537, Migut.K00538, Migut.K00542, Migut.K00612, Migut.K00696, Migut.K00700, Migut.K00740, Migut.K00775, Migut.K00795, Migut.K00862, Migut.K00867, Migut.K00880, Migut.K00914, Migut.K00925, Migut.K00941,
Migut.K01013, Migut.K01110, Migut.K01198, Migut.K01324, Migut.K01343, Migut.K01360, Migut.K01362, Migut.K01442, Migut.K01504, Migut.L00126, Migut.L00129, Migut.L00142, Migut.L00198, Migut.L00207, Migut.L00218, Migut.L00284, Migut.L00316, Migut.L00330, Migut.L00367, Migut.L00378, Migut.L00383, Migut.L00408, Migut.L00692, Migut.L00968, Migut.L01115,
Migut.L01151, Migut.L01158, Migut.L01240, Migut.L01375, Migut.L01482, Migut.L01519, Migut.L01521, Migut.L01529, Migut.L01543, Migut.L01544, Migut.L01572, Migut.L01573, Migut.L01581, Migut.L01633, Migut.L01634, Migut.L01703, Migut.L01880, Migut.L01934, Migut.L01943, Migut.L01955, Migut.M00062, Migut.M00073, Migut.M00081, Migut.M00082, Migut.M00084,
Migut.M00111, Migut.M00151, Migut.M00175, Migut.M00217, Migut.M00305, Migut.M00324, Migut.M00417, Migut.M00452, Migut.M00473, Migut.M00612, Migut.M00711, Migut.M00865, Migut.M00907, Migut.M01048, Migut.M01066, Migut.M01118, Migut.M01188, Migut.M01245, Migut.M01367, Migut.M01509, Migut.M01519, Migut.M01605, Migut.M01627, Migut.M01737, Migut.M01738,
Migut.M01773, Migut.M01872, Migut.M01903, Migut.M01980, Migut.M01994, Migut.N00016, Migut.N00113, Migut.N00127, Migut.N00294, Migut.N00373, Migut.N00522, Migut.N00530, Migut.N00562, Migut.N00574, Migut.N00580, Migut.N00589, Migut.N00656, Migut.N00699, Migut.N00704, Migut.N00719, Migut.N00813, Migut.N00814, Migut.N00842, Migut.N00880, Migut.N00987,
Migut.N01020, Migut.N01026, Migut.N01048, Migut.N01077, Migut.N01111, Migut.N01186, Migut.N01192, Migut.N01263, Migut.N01328, Migut.N01383, Migut.N01440, Migut.N01448, Migut.N01461, Migut.N01623, Migut.N01801, Migut.N01816, Migut.N01848, Migut.N01868, Migut.N01869, Migut.N01908, Migut.N01909, Migut.N01916, Migut.N02025, Migut.N02197, Migut.N02203,
Migut.N02234, Migut.N02339, Migut.N02387, Migut.N02404, Migut.N02519, Migut.N02585, Migut.N02591, Migut.N02684, Migut.N02687, Migut.N02712, Migut.N02715, Migut.N02742, Migut.N02749, Migut.N02798, Migut.N02857, Migut.N02878, Migut.N02911, Migut.N02936, Migut.N02937, Migut.N02968, Migut.N03004, Migut.N03005, Migut.N03051, Migut.N03128, Migut.N03134,
Migut.N03136, Migut.N03153, Migut.N03210, Migut.N03241, Migut.N03255, Migut.N03256, Migut.N03294, Migut.O00091, Migut.O00092, Migut.O00111, Migut.O00129, Migut.O00154, Migut.O00159, Migut.O00226, Migut.O00265, Migut.O00474, Migut.O00647, Migut.O00659, Migut.O00746, Migut.O00834, Migut.O00874, Migut.O00921, Migut.O00945

Regulon: Migut.E00326 targets
